Menaquinone biosynthesis in Janibacter limosus

Class: Quinol/quinone metabolism. Proteins placed by automatic annotation (unreviewed entries).

Sub-pathway: menaquinol from 1,4-dihydroxy-2-naphthoate
Step 1 of 2: 1,4-dihydroxy-2-naphthoate polyprenyltransferase (EC 2.5.1.74). Genes: menA (EXU32_12760, A0A4P6MZ68)
  an all-trans-polyprenyl diphosphate + 1,4-dihydroxy-2-naphthoate + H(+) = a 2-demethylmenaquinol + CO2 + diphosphate [RHEA:26478]
Step 2 of 2: demethylmenaquinone methyltransferase (EC 2.1.1.163). Genes: menG (EXU32_12655, A0A4P6MTP8)
  a 2-demethylmenaquinol + S-adenosyl-L-methionine = a menaquinol + S-adenosyl-L-homocysteine + H(+) [RHEA:42640]

Not placed at a step:
Member: o-succinylbenzoate synthase (EC 4.2.1.113). Genes: menC (EXU32_12675, A0A4V0ZB76)
  (1R,6R)-6-hydroxy-2-succinyl-cyclohexa-2,4-diene-1-carboxylate = 2-succinylbenzoate + H2O [RHEA:10196]
Member: 2-succinyl-5-enolpyruvyl-6-hydroxy-3-cyclohexene-1-carboxylic-acid synthase (EC 2.2.1.9). Genes: menD (EXU32_12665, A0A4P6MVQ2)
  isochorismate + 2-oxoglutarate + H(+) = 5-enolpyruvoyl-6-hydroxy-2-succinyl-cyclohex-3-ene-1-carboxylate + CO2 [RHEA:25593]
Member: 1,4-dihydroxy-2-naphthoyl-CoA synthase (EC 4.1.3.36). Genes: menB (EXU32_12705, A0A4P6MTQ6)
  2-succinylbenzoyl-CoA + H(+) = 1,4-dihydroxy-2-naphthoyl-CoA + H2O [RHEA:26562]
